Pathway: Ubiquitin mediated proteolysis - Aythya fuligula (tufted duck)
KEGG pathway aful04120
Organism: Aythya fuligula (tufted duck) (Eukaryotes > Animals > Birds > Anseriformes)
Derived from the reference map by orthology, which does not show that the pathway is active here.
Class: Genetic Information Processing > Folding, sorting and degradation

Protein ubiquitination plays an important role in eukaryotic cellular processes. It mainly functions as a signal for 26S proteasome dependent protein degradation. The addition of ubiquitin to proteins being degraded is performed by a reaction cascade consisting of three enzymes, named E1 (ubiquitin activating enzyme), E2 (ubiquitin conjugating enzyme), and E3 (ubiquitin ligase). Each E3 has specificity to its substrate, or proteins to be targeted by ubiquitination. Many E3s are discovered in eukaryotes and they are classified into four types: HECT type, U-box type, single RING-finger type, and multi-subunit RING-finger type. Multi-subunit RING-finger E3s are exemplified by cullin-Rbx E3s and APC/C. They consist of a RING-finger-containing subunit (RBX1 or RBX2) that functions to bind E2s, a scaffold-like cullin molecule, adaptor proteins, and a target recognizing subunit that binds substrates.

Genes:
- UBB (116496159): polyubiquitin-B [K08770]
- UBC (116497163): polyubiquitin-C [K08770]
- UBA52 (116499053): ubiquitin-60S ribosomal protein L40 [K02927]
- RPS27A (116487820): ubiquitin-40S ribosomal protein S27a [K02977]
- UBA2 (116493882): SUMO-activating enzyme subunit 2 [K10685; EC 6.2.1.45]
- UBA3 (116492866): NEDD8-activating enzyme E1 catalytic subunit isoform X1 [K10686; EC 6.2.1.64]
- UBA6 (116488792): ubiquitin-like modifier-activating enzyme 6 [K10699; EC 6.2.1.45]
- UBE2A (116494416): ubiquitin-conjugating enzyme E2 A [K10573; EC 2.3.2.23]
- UBE2B (116494997): ubiquitin-conjugating enzyme E2 B [K10574; EC 2.3.2.23]
- UBE2C (116495705): ubiquitin-conjugating enzyme E2 C [K06688; EC 2.3.2.23]
- UBE2D3 (116488742): ubiquitin-conjugating enzyme E2 D3 isoform X1 [K06689; EC 2.3.2.23]
- UBE2D2 (116494697): ubiquitin-conjugating enzyme E2 D2 [K06689; EC 2.3.2.23]
- UBE2D1 (116491429): ubiquitin-conjugating enzyme E2 D1 [K06689; EC 2.3.2.23]
- 116486582: ubiquitin-conjugating enzyme E2 E1 isoform X1 [K20217; EC 2.3.2.23]
- UBE2E3 (116490733): ubiquitin-conjugating enzyme E2 E3 [K20217; EC 2.3.2.23]
- 116485802: ubiquitin-conjugating enzyme E2 E2 [K20217; EC 2.3.2.23]
- UBE2F (116490566): NEDD8-conjugating enzyme UBE2F [K10687; EC 2.3.2.34]
- UBE2G1 (116497223): ubiquitin-conjugating enzyme E2 G1 isoform X1 [K10575; EC 2.3.2.23]
- UBE2G2 (116492584): ubiquitin-conjugating enzyme E2 G2 [K04555; EC 2.3.2.23]
- UBE2H (116494219): ubiquitin-conjugating enzyme E2 H [K10576; EC 2.3.2.23]
- UBE2I (116495171): SUMO-conjugating enzyme UBC9 [K10577]
- UBE2J1 (116488205): ubiquitin-conjugating enzyme E2 J1 [K10578; EC 2.3.2.23]
- UBE2J2 (116497522): ubiquitin-conjugating enzyme E2 J2 [K04554; EC 2.3.2.23]
- UBE2K (116488481): ubiquitin-conjugating enzyme E2 K [K04649; EC 2.3.2.23]
- UBE2L6 (116490014): ubiquitin/ISG15-conjugating enzyme E2 L6 [K04552; EC 2.3.2.23]
- UBE2L3 (116496015): ubiquitin-conjugating enzyme E2 L3 [K04552; EC 2.3.2.23]
- UBE2M (116500160): NEDD8-conjugating enzyme Ubc12 [K10579; EC 2.3.2.34]
- UBE2N (116490177): ubiquitin-conjugating enzyme E2 N [K10580; EC 2.3.2.23]
- UBE2O (116496630): (E3-independent) E2 ubiquitin-conjugating enzyme [K10581; EC 2.3.2.24]
- UBE2Q2 (116493369): ubiquitin-conjugating enzyme E2 Q2 [K10582; EC 2.3.2.23]
- UBE2Q1 (116499618): ubiquitin-conjugating enzyme E2 Q1 [K10582; EC 2.3.2.23]
- UBE2QL1 (116486016): ubiquitin-conjugating enzyme E2Q-like protein 1 [K10582; EC 2.3.2.23]
- CDC34 (116499082): ubiquitin-conjugating enzyme E2 R1 isoform X1 [K02207; EC 2.3.2.23]
- UBE2R2 (116500906): ubiquitin-conjugating enzyme E2 R2 [K02207; EC 2.3.2.23]
- 116501377: ubiquitin-conjugating enzyme E2 R2-like isoform X1 [K02207; EC 2.3.2.23]
- UBE2W (116486274): ubiquitin-conjugating enzyme E2 W isoform X1 [K10688; EC 2.3.2.23, 2.3.2.25]
- UBE2Z (116498395): ubiquitin-conjugating enzyme E2 Z [K10585; EC 2.3.2.23]
- BIRC6 (116487556): baculoviral IAP repeat-containing protein 6 [K10586; EC 2.3.2.23]
- UBE3A (116489419): ubiquitin-protein ligase E3A isoform X1 [K10587; EC 2.3.2.26]
- UBE3B (116496084): ubiquitin-protein ligase E3B [K10588; EC 2.3.2.26]
- UBE3C (116486896): ubiquitin-protein ligase E3C [K10589; EC 2.3.2.26]
- SMURF1 (116495519): E3 ubiquitin-protein ligase SMURF1 isoform X1 [K04678; EC 2.3.2.26]
- SMURF2 (116496431): E3 ubiquitin-protein ligase SMURF2 [K04678; EC 2.3.2.26]
- ITCH (116495622): E3 ubiquitin-protein ligase Itchy homolog isoform X1 [K05632; EC 2.3.2.26]
- WWP1 (116485505): NEDD4-like E3 ubiquitin-protein ligase WWP1 isoform X1 [K05633; EC 2.3.2.26]
- WWP2 (116494176): NEDD4-like E3 ubiquitin-protein ligase WWP2 [K05630; EC 2.3.2.26]
- TRIP12 (116492602): E3 ubiquitin-protein ligase TRIP12 isoform X1 [K10590; EC 2.3.2.26]
- NEDD4 (116493474): E3 ubiquitin-protein ligase NEDD4 isoform X1 [K10591; EC 2.3.2.26]
- NEDD4L (116501084): E3 ubiquitin-protein ligase NEDD4-like isoform X1 [K13305; EC 2.3.2.26]
- UBR5 (116486867): E3 ubiquitin-protein ligase UBR5 isoform X1 [K10593; EC 2.3.2.26]
- HERC1 (116493571): probable E3 ubiquitin-protein ligase HERC1 isoform X1 [K10594; EC 2.3.2.26]
- HERC2 (116488107): E3 ubiquitin-protein ligase HERC2 isoform X1 [K10595; EC 2.3.2.26]
- HERC3 (116488832): probable E3 ubiquitin-protein ligase HERC3 [K10614; EC 2.3.2.26]
- HERC4 (116491200): probable E3 ubiquitin-protein ligase HERC4 isoform X1 [K10615; EC 2.3.2.26]
- UBE4A (116497847): ubiquitin conjugation factor E4 A [K10596; EC 2.3.2.27]
- UBE4B (116497546): ubiquitin conjugation factor E4 B isoform X1 [K10597; EC 2.3.2.27]
- STUB1 (116495140): E3 ubiquitin-protein ligase CHIP [K09561; EC 2.3.2.27]
- PPIL2 (116496234): RING-type E3 ubiquitin-protein ligase PPIL2 [K10598; EC 5.2.1.8]
- PRPF19 (116489750): pre-mRNA-processing factor 19 [K10599; EC 2.3.2.27]
- UBOX5 (116489298): RING finger protein 37 [K10600; EC 2.3.2.27]
- MDM2 (116486905): E3 ubiquitin-protein ligase Mdm2 isoform X1 [K06643; EC 2.3.2.27]
- CBL (116497942): E3 ubiquitin-protein ligase CBL [K04707; EC 2.3.2.27]
- CBLB (116500897): E3 ubiquitin-protein ligase CBL-B [K22517; EC 2.3.2.27]
- PRKN (116487205): E3 ubiquitin-protein ligase parkin [K04556; EC 2.3.2.31]
- SIAH1 (116494129): E3 ubiquitin-protein ligase SIAH1 [K04506; EC 2.3.2.27]
- 116493504: protein PML-like [K10054; EC 2.3.2.-]
- 116493700: protein PML-like isoform X1 [K10054; EC 2.3.2.-]
- TRAF6 (116489674): TNF receptor-associated factor 6 [K03175; EC 2.3.2.27]
- MAP3K1 (116501197): mitogen-activated protein kinase kinase kinase 1 isoform X1 [K04416; EC 2.7.11.25]
- 116501286: LOW QUALITY PROTEIN: mitogen-activated protein kinase kinase kinase 1-like [K04416; EC 2.7.11.25]
- COP1 (116491793): E3 ubiquitin-protein ligase COP1 [K10143; EC 2.3.2.27]
- RCHY1 (116488875): RING finger and CHY zinc finger domain-containing protein 1 [K10144; EC 2.3.2.27]
- 116491707: inhibitor of apoptosis protein [K16060]
- XIAP (116494556): E3 ubiquitin-protein ligase XIAP [K04725; EC 2.3.2.27]
- BIRC7 (116495828): baculoviral IAP repeat-containing protein 7 [K16061]
- PIAS1 (116493442): E3 SUMO-protein ligase PIAS1 [K04706; EC 2.3.2.-]
- PIAS2 (116500751): E3 SUMO-protein ligase PIAS2 isoform X1 [K16063; EC 2.3.2.-]
- 116501373: E3 SUMO-protein ligase PIAS2-like isoform X1 [K16063; EC 2.3.2.-]
- PIAS3 (116499821): E3 SUMO-protein ligase PIAS3 [K16064; EC 2.3.2.-]
- PIAS4 (116499185): E3 SUMO-protein ligase PIAS4 [K16065; EC 2.3.2.27]
- SYVN1 (116501504): E3 ubiquitin-protein ligase synoviolin [K10601; EC 2.3.2.27]
- NHLRC1 (116485421): E3 ubiquitin-protein ligase NHLRC1 [K10602; EC 2.3.2.27]
- AIRE (116492475): autoimmune regulator [K10603]
- MGRN1 (116495200): E3 ubiquitin-protein ligase MGRN1 isoform X1 [K10604; EC 2.3.2.27]
- BRCA1 (116498528): breast cancer type 1 susceptibility protein isoform X1 [K10605; EC 2.3.2.27]
- FANCL (116487711): E3 ubiquitin-protein ligase FANCL isoform X1 [K10606; EC 2.3.2.27]
- MID1 (116492344): E3 ubiquitin-protein ligase Midline-1 isoform X1 [K08285; EC 2.3.2.27]
- TRIM32 (116496861): E3 ubiquitin-protein ligase TRIM32 isoform X1 [K10607; EC 2.3.2.27]
- TRIM37 (116497357): E3 ubiquitin-protein ligase TRIM37 isoform X1 [K10608; EC 2.3.2.27]
- RBX1 (116501779): E3 ubiquitin-protein ligase RBX1 [K03868; EC 2.3.2.32]
- CUL1 (116486424): cullin-1 [K03347]
- SKP1 (116494750): S-phase kinase-associated protein 1 [K03094]
- FBXW11 (116494705): F-box/WD repeat-containing protein 11 isoform X1 [K03362]
- BTRC (116491135): F-box/WD repeat-containing protein 1A isoform X1 [K03362]
- SKP2 (116500511): S-phase kinase-associated protein 2 [K03875]
- 116501866: LOW QUALITY PROTEIN: F-box/WD repeat-containing protein 7-like [K10260]
- FBXW7 (116489242): F-box/WD repeat-containing protein 7 isoform X1 [K10260]
- FBXO2 (116497582): F-box only protein 2 [K10099]
- FBXO4 (116501108): F-box only protein 4 [K10291]
- CUL2 (116486007): cullin-2 [K03870]
- ELOC (116486100): elongin-C [K03872]
- VHL (116493138): von Hippel-Lindau disease tumor suppressor [K03871]
- CUL3 (116492382): cullin-3 [K03869]
- KLHL13 (116494256): kelch-like protein 13 isoform X1 [K10447]
- 116488895: rho-related BTB domain-containing protein 2-like [K07868]
- RHOBTB2 (116499484): rho-related BTB domain-containing protein 2 isoform X1 [K07868]
- RHOBTB1 (116491505): rho-related BTB domain-containing protein 1 [K07868]
- CUL4A (116492180): cullin-4A [K10609]
- CUL4B (116494274): cullin-4B [K10609]
- DDB1 (116490143): DNA damage-binding protein 1 [K10610]
- DDB2 (116490407): LOW QUALITY PROTEIN: DNA damage-binding protein 2 [K10140]
- ERCC8 (116500891): DNA excision repair protein ERCC-8 isoform X1 [K10570]
- DET1 (116493734): DET1 homolog [K10571]
- RNF7 (116492640): RING-box protein 2 isoform X1 [K10611]
- CUL5 (116495605): cullin-5 [K10612]
- SOCS1 (116495382): suppressor of cytokine signaling 1 [K04694]
- SOCS3 (116496565): suppressor of cytokine signaling 3 [K04696]
- FBXW8 (116496225): F-box/WD repeat-containing protein 8 [K10264]
- ANAPC11 (116496557): anaphase-promoting complex subunit 11 [K03358]
- ANAPC2 (116496789): anaphase-promoting complex subunit 2 [K03349]
- CDC20 (116491967): cell division cycle protein 20 homolog [K03363]
- FZR1 (116499155): fizzy-related protein homolog [K03364]
- ANAPC1 (116487346): anaphase-promoting complex subunit 1 isoform X1 [K03348]
- CDC27 (116498373): cell division cycle protein 27 homolog isoform X1 [K03350]
- ANAPC4 (116489186): LOW QUALITY PROTEIN: anaphase-promoting complex subunit 4 [K03351]
- ANAPC5 (116496269): anaphase-promoting complex subunit 5 isoform X1 [K03352]
- CDC16 (116499087): cell division cycle protein 16 homolog isoform X1 [K03353]
- ANAPC7 (116496263): anaphase-promoting complex subunit 7 [K03354]
- CDC23 (116494753): cell division cycle protein 23 homolog [K03355]
- ANAPC10 (116488786): anaphase-promoting complex subunit 10 isoform X1 [K03357]
- CDC26 (116496803): anaphase-promoting complex subunit CDC26 [K03359]
- ANAPC13 (116492596): anaphase-promoting complex subunit 13 [K12456]
- ANAPC15 (116493576): anaphase-promoting complex subunit 15 [K25228]
- ANAPC16 (116491236): anaphase-promoting complex subunit 16 [K25229]
